A KEGG organism pathway
Organism: Pediococcus claussenii (Prokaryotes > Bacteria > Bacilli > Pediococcus)
Derived from the reference map by orthology, which does not show that the pathway is active here.

Reactions:
* 1D-myo-Inositol 3-phosphate => myo-Inositol. 1D-myo-Inositol 3-phosphate + H2O <=> myo-Inositol + Orthophosphate (R01187, EC 3.1.3.25). Catalysed by myo-inositol-1(or 4)-monophosphatase: PECL_836.
* Inositol 1-phosphate => myo-Inositol. Inositol 1-phosphate + H2O <=> myo-Inositol + Orthophosphate (R01185, EC 3.1.3.25). Catalysed by myo-inositol-1(or 4)-monophosphatase: PECL_836.
* Glycerone phosphate => D-Glyceraldehyde 3-phosphate. D-Glyceraldehyde 3-phosphate <=> Glycerone phosphate (R01015, EC 5.3.1.1). Catalysed by triosephosphate isomerase (TIM): tpiA (PECL_550).
* myo-Inositol 4-phosphate => myo-Inositol. myo-Inositol 4-phosphate + H2O <=> myo-Inositol + Orthophosphate (R01186, EC 3.1.3.25). Catalysed by myo-inositol-1(or 4)-monophosphatase: PECL_836.

The pathway described above: Inositol phosphate metabolism - Pediococcus claussenii
KEGG pathway pce00562
Class: Metabolism > Carbohydrate metabolism
